Organism: Mus musculus (translated from human by orthology)
Evidence: text mining, prediction, high-throughput screens or automatic expansion of pathway diagrams; not curated as such by hand

Text-mined or predicted regulation:
1. Transcription factors without a cited paper, each regulates transcription of [this gene product]: Ctcf [PAZAR, DoRothEA confidence D]; Egr1 [JASPAR, PAZAR, DoRothEA confidence C]

Target: Rpusd1
Identifier: Q8VCZ8
Protein name: Pseudouridylate synthase RPUSD1